Pathway: Butanoate metabolism - Caulifigura coniformis
KEGG pathway ccos00650
Organism: Caulifigura coniformis (Prokaryotes > Bacteria > Planctomycetota > Caulifigura)
The steps and any description are KEGG's general ones. This genome's genes are matched to them by orthology.
Only part of this genome's gene assignments is listed here.
Class: Metabolism > Carbohydrate metabolism

[Reactions]
  Succinate <=> Fumarate. Quinone + Succinate <=> Hydroquinone + Fumarate (R02164, EC 1.3.5.1). Catalysed by succinate dehydrogenase flavoprotein subunit: frdA (Pan44_04030); succinate dehydrogenase iron-sulfur subunit: frdB (Pan44_05590).
  Pyruvate => (S)-2-Acetolactate. (S)-2-Acetolactate + CO2 <=> 2 Pyruvate (R00226, EC 2.2.1.6). Catalysed by acetolactate synthase I/II/III large subunit: ilvB (Pan44_45200); acetolactate synthase I/III small subunit: ilvH (Pan44_13970).
  (S)-2-Acetolactate => (R)-Acetoin. (S)-2-Acetolactate <=> (R)-Acetoin + CO2 (R02948, EC 4.1.1.5). Catalysed by acetolactate decarboxylase: aldB (Pan44_22850).
  Pyruvate => Acetyl-CoA. 2 Reduced ferredoxin + Acetyl-CoA + CO2 + 2 H+ <=> 2 Oxidized ferredoxin + Pyruvate + CoA (R01196, EC 1.2.7.11). Catalysed by 2-oxoglutarate/2-oxoacid ferredoxin oxidoreductase subunit alpha: korA (Pan44_05020); 2-oxoglutarate/2-oxoacid ferredoxin oxidoreductase subunit beta: korB (Pan44_05010).
